A KEGG organism pathway
Organism: Caldicellulosiruptor kronotskyensis (Prokaryotes > Bacteria > other Bacillota > Caldicellulosiruptor)
Derived from the reference map by orthology, which does not show that the pathway is active here.

Reaction sequence 1:
1) L-Aspartate => 4-Phospho-L-aspartate. ATP + L-Aspartate <=> ADP + 4-Phospho-L-aspartate (R00480, EC 2.7.2.4). Catalysed by aspartate kinase: Calkro_0731.
2) 4-Phospho-L-aspartate => L-Aspartate 4-semialdehyde. L-Aspartate 4-semialdehyde + Orthophosphate + NADP+ <=> 4-Phospho-L-aspartate + NADPH + H+ (R02291, EC 1.2.1.11). Catalysed by aspartate-semialdehyde dehydrogenase: Calkro_1562.
3) L-Aspartate 4-semialdehyde => (2S,4S)-4-Hydroxy-2,3,4,5-tetrahydrodipicolinate. L-Aspartate 4-semialdehyde + Pyruvate <=> (2S,4S)-4-Hydroxy-2,3,4,5-tetrahydrodipicolinate + H2O (R10147, EC 4.3.3.7). Catalysed by 4-hydroxy-tetrahydrodipicolinate synthase: Calkro_1563.
4) (2S,4S)-4-Hydroxy-2,3,4,5-tetrahydrodipicolinate => 2,3,4,5-Tetrahydrodipicolinate. 2,3,4,5-Tetrahydrodipicolinate + NAD+ + H2O <=> (2S,4S)-4-Hydroxy-2,3,4,5-tetrahydrodipicolinate + NADH + H+ (R04198, EC 1.17.1.8). Catalysed by 4-hydroxy-tetrahydrodipicolinate reductase: Calkro_1564. Alternatively: 2,3,4,5-Tetrahydrodipicolinate + NADP+ + H2O <=> (2S,4S)-4-Hydroxy-2,3,4,5-tetrahydrodipicolinate + NADPH + H+ (R04199, EC 1.17.1.8). Catalysed by 4-hydroxy-tetrahydrodipicolinate reductase: Calkro_1564.
5) 2,3,4,5-Tetrahydrodipicolinate <=> LL-2,6-Diaminoheptanedioate. LL-2,6-Diaminoheptanedioate + 2-Oxoglutarate <=> 2,3,4,5-Tetrahydrodipicolinate + L-Glutamate + H2O (R07613, EC 2.6.1.83). Catalysed by LL-diaminopimelate aminotransferase: Calkro_2087.
6) LL-2,6-Diaminoheptanedioate <=> meso-2,6-Diaminoheptanedioate (R02735, EC 5.1.1.7). Catalysed by diaminopimelate epimerase: Calkro_0517.
7) meso-2,6-Diaminoheptanedioate => L-Lysine. meso-2,6-Diaminoheptanedioate <=> L-Lysine + CO2 (R00451, EC 4.1.1.20). Catalysed by diaminopimelate decarboxylase: Calkro_1863.

Reaction sequence 2 (genes listed for only part of it):
1) L-Aspartate => 4-Phospho-L-aspartate. Reaction R00480 (Calkro_0731), as in step 1 of reaction sequence 1.
2) 4-Phospho-L-aspartate => L-Aspartate 4-semialdehyde. Reaction R02291 (Calkro_1562), as in step 2 of reaction sequence 1.
3) L-Aspartate 4-semialdehyde => (2S,4S)-4-Hydroxy-2,3,4,5-tetrahydrodipicolinate. Reaction R10147 (Calkro_1563), as in step 3 of reaction sequence 1.
4) (2S,4S)-4-Hydroxy-2,3,4,5-tetrahydrodipicolinate => 2,3,4,5-Tetrahydrodipicolinate. Reaction R04198 (Calkro_1564), as in step 4 of reaction sequence 1. Alternatively: Reaction R04199 (Calkro_1564), as in step 4 of reaction sequence 1.
5) 2,3,4,5-Tetrahydrodipicolinate => N-Succinyl-2-L-amino-6-oxoheptanedioate. Reaction R04365. No gene is listed for this step.
6) N-Succinyl-2-L-amino-6-oxoheptanedioate <=> N-Succinyl-LL-2,6-diaminoheptanedioate. N-Succinyl-LL-2,6-diaminoheptanedioate + 2-Oxoglutarate <=> N-Succinyl-2-L-amino-6-oxoheptanedioate + L-Glutamate (R04475, EC 2.6.1.17). Catalysed by acetylornithine/N-succinyldiaminopimelate aminotransferase: Calkro_0877.
7) N-Succinyl-LL-2,6-diaminoheptanedioate => LL-2,6-Diaminoheptanedioate. N-Succinyl-LL-2,6-diaminoheptanedioate + H2O <=> Succinate + LL-2,6-Diaminoheptanedioate (R02734, EC 3.5.1.18). Catalysed by succinyl-diaminopimelate desuccinylase: Calkro_2205.
8) LL-2,6-Diaminoheptanedioate <=> meso-2,6-Diaminoheptanedioate. Reaction R02735 (Calkro_0517), as in step 6 of reaction sequence 1.
9) meso-2,6-Diaminoheptanedioate => L-Lysine. Reaction R00451 (Calkro_1863), as in step 7 of reaction sequence 1.

Further reactions:
  meso-2,6-Diaminoheptanedioate => UDP-N-acetylmuramoyl-L-alanyl-gamma-D-glutamyl-meso-2,6-diaminopimelate. ATP + UDP-N-acetylmuramoyl-L-alanyl-D-glutamate + meso-2,6-Diaminoheptanedioate <=> ADP + Orthophosphate + UDP-N-acetylmuramoyl-L-alanyl-gamma-D-glutamyl-meso-2,6-diaminopimelate (R02788, EC 6.3.2.13). Catalysed by UDP-N-acetylmuramoyl-L-alanyl-D-glutamate--2,6-diaminopimelate ligase: Calkro_1878.
  UDP-N-acetylmuramoyl-L-alanyl-gamma-D-glutamyl-meso-2,6-diaminopimelate => UDP-N-acetylmuramoyl-L-alanyl-D-glutamyl-6-carboxy-L-lysyl-D-alanyl-D-alanine. ATP + UDP-N-acetylmuramoyl-L-alanyl-gamma-D-glutamyl-meso-2,6-diaminopimelate + D-Alanyl-D-alanine <=> ADP + Orthophosphate + UDP-N-acetylmuramoyl-L-alanyl-D-glutamyl-6-carboxy-L-lysyl-D-alanyl-D-alanine (R04617, EC 6.3.2.10). Catalysed by UDP-N-acetylmuramoyl-tripeptide--D-alanyl-D-alanine ligase: Calkro_1877.
  L-Homoserine <=> L-Aspartate 4-semialdehyde. L-Homoserine + NAD+ <=> L-Aspartate 4-semialdehyde + NADH + H+ (R01773, EC 1.1.1.3). Catalysed by homoserine dehydrogenase: Calkro_0733.
  L-Homoserine <=> L-Aspartate 4-semialdehyde. L-Homoserine + NADP+ <=> L-Aspartate 4-semialdehyde + NADPH + H+ (R01775, EC 1.1.1.3). Catalysed by homoserine dehydrogenase: Calkro_0733.

This pathway is Lysine biosynthesis - Caldicellulosiruptor kronotskyensis.
KEGG pathway ckn00300
Class: Metabolism > Amino acid metabolism

Modules complete in this genome:
  Lysine biosynthesis, DAP aminotransferase pathway, aspartate => lysine (M00527)
